EMBL GEMs Enterovibrio calviensis DSM 14347: Lysine metabolism
Organism: Enterovibrio calviensis DSM 14347
6 reactions and 5 genes.
The model file names no subsystems; reactions are grouped by the subsystem or pathway that their identifiers have in BiGG, VMH, KEGG or MetaCyc, so a group may be only a fragment of its pathway.

- L-Lysine + O2 → CO2 + H+ + H2O + 5-Aminopentanamide in the cytosol. Lysine oxygenase (EC 1.13.12.2), no gene assigned.
- H2O + 5-Aminopentanamide → 5-Aminopentanoate + Ammonia in the cytosol. APENTAMAH (EC 3.5.1.30), no gene assigned.
- 2-Oxoglutarate + 5-Aminopentanoate ⇌ L-Glutamate + 5-Oxopentanoate in the cytosol. 5-aminopentanoate:2-oxoglutarate aminotransferase (EC 2.6.1.48), encoded by WP_028025334.1.
- H2O + NAD+ + 5-Oxopentanoate → 2 H+ + NADH + Glutarate in the cytosol. Glutarate-semialdehyde:NAD+ oxidoreductase (EC 1.2.1.20), encoded by WP_016960596.1 or WP_028025335.1 or WP_028025399.1.
- ATP + CoA + Glutarate → ADP + Phosphate + Glutaryl-CoA in the cytosol. Glutaryl-CoA synthetase (EC 6.2.1.6), encoded by WP_028024987.1.
- FAD + H+ + Glutaryl-CoA → Crotonoyl-CoA + CO2 + FADH2 in the cytosol. Glutaryl-CoA dehydrogenase (citosol) (EC 1.3.99.7), no gene assigned.

Genes: WP_028025334.1, WP_028024987.1, WP_016960596.1, WP_028025335.1, WP_028025399.1